# Nitrogen metabolism - Terriglobus saanensis
KEGG pathway tsa00910
Organism: Terriglobus saanensis (Prokaryotes > Bacteria > Acidobacteriota > Terriglobus)
The steps and any description are KEGG's general ones. This genome's genes are matched to them by orthology.
Class: Metabolism > Energy metabolism

[Reactions]
Ammonia => L-Glutamine. ATP + L-Glutamate + Ammonia <=> ADP + Orthophosphate + L-Glutamine (R00253, EC 6.3.1.2). Catalysed by glutamine synthetase: AciPR4_1794.
L-Glutamine => L-Glutamate. 2 L-Glutamate + 2 Oxidized ferredoxin <=> L-Glutamine + 2-Oxoglutarate + 2 Reduced ferredoxin + 2 H+ (R00021, EC 1.4.7.1). Catalysed by glutamate synthase (ferredoxin): AciPR4_2050.
L-Glutamate <=> Ammonia. L-Glutamate + NAD+ + H2O <=> 2-Oxoglutarate + Ammonia + NADH + H+ (R00243, EC 1.4.1.3). Catalysed by glutamate dehydrogenase (NAD(P)+): AciPR4_1275.
L-Glutamate <=> Ammonia. L-Glutamate + NADP+ + H2O <=> 2-Oxoglutarate + Ammonia + NADPH + H+ (R00248, EC 1.4.1.3). Catalysed by glutamate dehydrogenase (NAD(P)+): AciPR4_1275.
CO2 => HCO3-. HCO3- + H+ <=> CO2 + H2O (R10092, EC 4.2.1.1). Catalysed by carbonic anhydrase: AciPR4_0749, AciPR4_0752.
2-Nitropropane => Nitrite. Ethylnitronate + Oxygen + Reduced FMN <=> Acetaldehyde + Nitrite + FMN + H2O (R00025, EC 1.13.12.16). Catalysed by nitronate monooxygenase: AciPR4_2040, AciPR4_4073.
